Organism: Mus musculus (translated from human by orthology)
Evidence: text mining, prediction, high-throughput screens or automatic expansion of pathway diagrams; not curated as such by hand

Text-mined or predicted regulation:
- Tp53 (Cellular tumor antigen p53) regulates transcription of [this gene product] [PAZAR, DoRothEA confidence D; PMID 21394211]
- Transcription factors without a cited paper, each regulates transcription of [this gene product]: Cebpa, Ctcf, Egr1, Ets1, Hif1a, Hnf4a, Stat1, Vdr [PAZAR, DoRothEA confidence D]

Target: Ccdc30
Identifier: Q8BVF4
Protein name: Coiled-coil domain-containing protein 30